A KEGG organism pathway
Organism: Acidihalobacter prosperus (Prokaryotes > Bacteria > other Gammaproteobacteria > Acidihalobacter)
Projected from a reference pathway through KEGG orthologs, so not all of it need apply to this organism.

[Reactions]
(R)-2-Methylmalate <=> 2-Methylmaleate. (R)-2-Methylmalate <=> 2-Methylmaleate + H2O (R03896, EC 4.2.1.35). Catalysed by 3-isopropylmalate/(R)-2-methylmalate dehydratase large subunit: BI364_05385; 3-isopropylmalate/(R)-2-methylmalate dehydratase small subunit: BI364_05390.
2-Methylmaleate <=> D-erythro-3-Methylmalate. 2-Methylmaleate + H2O <=> D-erythro-3-Methylmalate (R03898, EC 4.2.1.35). Catalysed by 3-isopropylmalate/(R)-2-methylmalate dehydratase large subunit: BI364_05385; 3-isopropylmalate/(R)-2-methylmalate dehydratase small subunit: BI364_05390.
Pyruvate => (S)-2-Acetolactate. (S)-2-Acetolactate + CO2 <=> 2 Pyruvate (R00226, EC 2.2.1.6). Catalysed by acetolactate synthase I/II/III large subunit: BI364_03110, BI364_10935; acetolactate synthase I/III small subunit: BI364_10930.
Itaconate <=> Itaconyl-CoA. ATP + Itaconate + CoA <=> ADP + Orthophosphate + Itaconyl-CoA (R02404, EC 6.2.1.5). Catalysed by succinyl-CoA synthetase alpha subunit: BI364_14370; succinyl-CoA synthetase beta subunit: BI364_14375.

This pathway is C5-Branched dibasic acid metabolism - Acidihalobacter prosperus.
KEGG pathway aprs00660
Class: Metabolism > Carbohydrate metabolism
